Organism: Canis lupus familiaris
Source: Rat Genome Database Pathway Ontology annotations
Evidence codes: ISO sequence orthology

Genes annotated directly (3):
- SOD3 (superoxide dismutase 3): ISO PMID:16014615
- IGF1 (insulin like growth factor 1): ISO PMID:15996002
- CD14 (CD14 molecule): ISO PMID:15310678

Further genes annotated to more specific terms (20):
ITGA1, ABCC8, INSR, SOD2, LOX, KCNJ11, ALOX15, LGALS2, LDLR, JAG1, HMOX1, AKT2, LMNA, MAP2K6, MMP1, AGT, SOD1, HMGCR, NOTCH3, INS

Pathway: cardiovascular system disease pathway
Cardiovascular diseases represent a very broad spectrum of conditions that can also combine with diabetes and renal failure.
Identifier: PW:0000020
Parent terms: is a disease pathway
Child terms with annotated genes: hypertension pathway (4); cardiomyopathy pathway (1); metabolic syndrome X pathway (6); myocardial infarction pathway (3); cerebrovascular disease pathway (1); cardiovascular abnormalities pathway (1); arterial occlusive disease pathway (4)
